AGORA2 Bacteroides clarus ERR2221196: Peptide metabolism
Organism: Bacteroides clarus ERR2221196
18 reactions and 2 genes.

1. Hydrolysis of L-alanyl-L-aspartate (ALAASP1c), EC 3.4.11.23
   L-alanyl-L-aspartate + Water ⇌ L-alanine + L-aspartate  (cytosol)
   Genes: Bacteroides_clarus_ERR2221196.RAST.CDS.1704 or Bacteroides_clarus_ERR2221196.RAST.CDS.2228

2. Hydrolysis of L-alanyl-L-glutamine (ALAGLN1c), EC 3.4.11.23
   L-alanyl-L-glutamine + Water ⇌ L-alanine + L-glutamine  (cytosol)
   Genes: Bacteroides_clarus_ERR2221196.RAST.CDS.2228 or Bacteroides_clarus_ERR2221196.RAST.CDS.1704

3. Hydrolysis of L-alanyl-L-glutamate (ALAGLU1c), EC 3.4.11.23
   L-alanyl-L-glutamate + Water ⇌ L-alanine + L-glutamate  (cytosol)
   Genes: Bacteroides_clarus_ERR2221196.RAST.CDS.1704 or Bacteroides_clarus_ERR2221196.RAST.CDS.2228

4. Hydrolysis of L-alanylglycine (ALAGLY1c), EC 3.4.11.23
   L-alanylglycine + Water ⇌ L-alanine + Glycine  (cytosol)
   Genes: Bacteroides_clarus_ERR2221196.RAST.CDS.2228 or Bacteroides_clarus_ERR2221196.RAST.CDS.1704

5. Hydrolysis of L-alanyl-L-histidine (ALAHIS1c), EC 3.4.11.23
   L-alanyl-L-histidine + Water ⇌ L-alanine + L-histidine  (cytosol)
   Genes: Bacteroides_clarus_ERR2221196.RAST.CDS.1704 or Bacteroides_clarus_ERR2221196.RAST.CDS.2228

6. Hydrolysis of L-alanyl-L-leucine (ALALEU1c), EC 3.4.11.23
   L-alanyl-L-leucine + Water ⇌ L-alanine + L-leucine  (cytosol)
   Genes: Bacteroides_clarus_ERR2221196.RAST.CDS.1704 or Bacteroides_clarus_ERR2221196.RAST.CDS.2228

7. Hydrolysis of L-alanyl-L-threonine (ALATHR1c), EC 3.4.11.23
   L-alanyl-L-threonine + Water ⇌ L-alanine + L-threonine  (cytosol)
   Genes: Bacteroides_clarus_ERR2221196.RAST.CDS.1704 or Bacteroides_clarus_ERR2221196.RAST.CDS.2228

8. Hydrolysis of L-methionyl-L-alanine (METALA1c), EC 3.4.11.23
   Water + L-methionyl-L-alanine ⇌ L-alanine + L-methionine  (cytosol)
   Genes: Bacteroides_clarus_ERR2221196.RAST.CDS.1704 or Bacteroides_clarus_ERR2221196.RAST.CDS.2228

9. Hydrolysis of Glycyl-L-methionine (GLYMET1c), EC 3.4.11.23
   Glycyl-L-methionine + Water ⇌ Glycine + L-methionine  (cytosol)
   Genes: Bacteroides_clarus_ERR2221196.RAST.CDS.1704 or Bacteroides_clarus_ERR2221196.RAST.CDS.2228

10. Hydrolysis of Glycyl-L-asparagine (GLYASN1c), EC 3.4.11.23
   Glycyl-L-asparagine + Water ⇌ L-asparagine + Glycine  (cytosol)
   Genes: Bacteroides_clarus_ERR2221196.RAST.CDS.1704 or Bacteroides_clarus_ERR2221196.RAST.CDS.2228

11. Hydrolysis of Glycyl-L-aspartate (GLYASP1c), EC 3.4.11.23
   Glycyl-L-aspartate + Water ⇌ L-aspartate + Glycine  (cytosol)
   Genes: Bacteroides_clarus_ERR2221196.RAST.CDS.2228 or Bacteroides_clarus_ERR2221196.RAST.CDS.1704

12. Hydrolysis of Glycyl-L-glutamine (GLYGLN1c), EC 3.4.11.23
   Glycyl-L-glutamine + Water ⇌ L-glutamine + Glycine  (cytosol)
   Genes: Bacteroides_clarus_ERR2221196.RAST.CDS.2228 or Bacteroides_clarus_ERR2221196.RAST.CDS.1704

13. Hydrolysis of Glycyl-L-glutamate (GLYGLU1c), EC 3.4.11.23
   Glycyl-L-glutamate + Water ⇌ L-glutamate + Glycine  (cytosol)
   Genes: Bacteroides_clarus_ERR2221196.RAST.CDS.2228 or Bacteroides_clarus_ERR2221196.RAST.CDS.1704

14. Hydrolysis of Glycylleucine (GLYLEUHYDROc), EC 3.4.11.2
   Glycylleucine + Water ⇌ Glycine + L-leucine  (cytosol)
   Genes: Bacteroides_clarus_ERR2221196.RAST.CDS.2228 or Bacteroides_clarus_ERR2221196.RAST.CDS.1704

15. Hydrolysis of Glycylphenylalanine (GLYPHEHYc), EC 3.4.11.2
   Glycylphenylalanine + Water ⇌ Glycine + L-phenylalanine  (cytosol)
   Genes: Bacteroides_clarus_ERR2221196.RAST.CDS.1704 or Bacteroides_clarus_ERR2221196.RAST.CDS.2228

16. Hydrolysis of Prolylglycine (GLYPROPRO1c), EC 3.4.13.18
   Glycylproline + Water ⇌ Glycine + L-proline  (cytosol)
   Genes: Bacteroides_clarus_ERR2221196.RAST.CDS.1704 or Bacteroides_clarus_ERR2221196.RAST.CDS.2228

17. Hydrolysis of Glycyl-L-tyrosine (GLYTYR1c), EC 3.4.11.23
   Glycyl-L-tyrosine + Water ⇌ Glycine + L-tyrosine  (cytosol)
   Genes: Bacteroides_clarus_ERR2221196.RAST.CDS.2228 or Bacteroides_clarus_ERR2221196.RAST.CDS.1704

18. Gly-Cys aminopeptidase (AMPTASEGC)
   Gly-Cys + Water → L-cysteine + Glycine  (cytosol)
   Genes: Bacteroides_clarus_ERR2221196.RAST.CDS.2228 or Bacteroides_clarus_ERR2221196.RAST.CDS.1704